Secondary metabolism > terpenoids > carotenoid biosynthesis > xanthophylls > violaxanthin de-epoxidase (VDE)
Olea europaea, MapMan bin assignment (PLAZA 5.0)

Identifier: 9.1.6.2.2
Parent bin: Secondary metabolism > terpenoids > carotenoid biosynthesis > xanthophylls

Genes assigned to this bin (1):
- Oeu054601.1
